TRNA-queuosine biosynthesis in Afipia carboxidovorans OM5

Class: tRNA modification. Proteins placed by automatic annotation (unreviewed entries).

Member: preQ1 synthase (EC 1.7.1.13). Genes: queF (OCA5_c17410, B6JFY3)
  7-aminomethyl-7-carbaguanine + 2 NADP(+) = 7-cyano-7-carbaguanine + 2 NADPH + 3 H(+) [RHEA:13409]
Member: tRNA-guanosine(34) preQ1 transglycosylase (EC 2.4.2.29). Genes: tgt (OCA5_c18030, B6JFC1)
  7-aminomethyl-7-carbaguanine + guanosine(34) in tRNA = 7-aminomethyl-7-carbaguanosine(34) in tRNA + guanine [RHEA:24104]
Member: epoxyqueuosine reductase (EC 1.17.99.6). Genes: queH (OCA5_c13220, B6JGZ3)
  epoxyqueuosine(34) in tRNA + AH2 = queuosine(34) in tRNA + A + H2O [RHEA:32159]
